Organism: Erigeron canadensis
Source: MapMan bin assignment (PLAZA 5.0)

Genes assigned to this bin (1):
- ECA234G2518

MapMan bin: External stimuli response > pathogen > defense mechanisms > systemic acquired resistance (SAR) > regulatory protein (NPR1)
Identifier: 26.9.3.1.1
Parent bin: External stimuli response > pathogen > defense mechanisms > systemic acquired resistance (SAR)
